UMP biosynthesis via de novo pathway in Dimargaris cristalligena

Class: Pyrimidine metabolism. Proteins placed by automatic annotation (unreviewed entries).

Sub-pathway: (S)-dihydroorotate from bicarbonate
Step 2 of 3: aspartate carbamoyltransferase (EC 2.1.3.2); carbamoyl-phosphate synthase (glutamine-hydrolyzing) (EC 6.3.5.5); carbamoyl-phosphate synthase (ammonia) (EC 6.3.4.16); glutaminase (EC 3.5.1.2). Genes: BJ085DRAFT_17869 (A0A4Q0A0S2)
  carbamoyl phosphate + L-aspartate = N-carbamoyl-L-aspartate + phosphate + H(+) [RHEA:20013]
  hydrogencarbonate + L-glutamine + 2 ATP + H2O = carbamoyl phosphate + L-glutamate + 2 ADP + phosphate + 2 H(+) [RHEA:18633]
  hydrogencarbonate + NH4(+) + 2 ATP = carbamoyl phosphate + 2 ADP + phosphate + 2 H(+) [RHEA:18029]
  L-glutamine + H2O = L-glutamate + NH4(+) [RHEA:15889]

Sub-pathway: orotate from (S)-dihydroorotate (quinone route)
Step 1 of 1: dihydroorotate dehydrogenase (quinone) (EC 1.3.5.2). Genes: BJ085DRAFT_42254 (A0A4P9ZYL5)
  (S)-dihydroorotate + a quinone = orotate + a quinol [RHEA:30187]

Sub-pathway: UMP from orotate
Step 2 of 2: orotidine-5'-phosphate decarboxylase (EC 4.1.1.23). Genes: BJ085DRAFT_24601 (A0A4P9ZZ52)
  orotidine 5'-phosphate + H(+) = UMP + CO2 [RHEA:11596]

Not placed at a step:
Other members. Genes: BJ085DRAFT_22829 (A0A4P9ZWC1), BJ085DRAFT_28358 (A0A4V1J5K8)
